One subsystem of EMBL GEMs Chryseobacterium gregarium DSM 19109, a genome-scale metabolic model of Chryseobacterium gregarium DSM 19109: 45 reactions and 24 genes.
The model file names no subsystems; reactions are grouped by the subsystem or pathway that their identifiers have in BiGG, VMH, KEGG or MetaCyc, so a group may be only a fragment of its pathway.

1. Acetyl-CoA C-acyltransferase (decanoyl-CoA) (r), EC 2.3.1.9
   3-Oxododecanoyl-CoA + CoA -> Acetyl-CoA + Decanoyl-CoA (n-C10:0CoA)  (cytosol)
   Genes: WP_027385309.1 or WP_027387667.1

2. Acetyl-CoA C-acetyltransferase, EC 2.3.1.9
   2 Acetyl-CoA <-> Acetoacetyl-CoA + CoA  (cytosol)
   Genes: WP_027385309.1 or WP_027385494.1 or WP_027387090.1 or WP_027387667.1

3. 3-hydroxyacyl-CoA dehydrogenase (acetoacetyl-CoA), EC 1.1.1.35
   Acetoacetyl-CoA + H+ + NADH <-> (S)-3-Hydroxybutanoyl-CoA + NAD+  (cytosol)
   Genes: WP_034762641.1

4. 3-hydroxyacyl-CoA dehydratase (3-hydroxybutanoyl-CoA), EC 4.2.1.55
   (S)-3-Hydroxybutanoyl-CoA <-> Crotonoyl-CoA + H2O  (cytosol)
   Genes: WP_027386989.1

5. Acyl-CoA dehydrogenase (butanoyl-CoA), EC 1.3.99.3
   Butanoyl-CoA + FAD <-> Crotonoyl-CoA + FADH2  (cytosol)
   Genes: WP_027386146.1

6. 3-ketoacyl-CoA thiolase, EC 2.3.1.9
   Acetoacetyl-CoA + CoA -> 2 Acetyl-CoA  (cytosol)
   Genes: WP_027387667.1

7. Acetyl-CoA C-acyltransferase (butanoyl-CoA) (r), EC 2.3.1.9
   Acetyl-CoA + Butanoyl-CoA <-> 3-Oxohexanoyl-CoA + CoA  (cytosol)
   Genes: WP_027385309.1 or WP_027387667.1

8. 3-hydroxyacyl-CoA dehydrogenase (3-oxohexanoyl-CoA), EC 1.1.1.35
   3-Oxohexanoyl-CoA + H+ + NADH <-> (S)-3-Hydroxyhexanoyl-CoA + NAD+  (cytosol)
   Genes: WP_027385311.1 or WP_034762641.1

9. 3-hydroxyacyl-CoA dehydratase (3-hydroxyhexanoyl-CoA), EC 4.2.1.74
   (S)-3-Hydroxyhexanoyl-CoA <-> H2O + Trans-Hex-2-enoyl-CoA  (cytosol)
   Genes: WP_027386989.1

10. Acyl-CoA dehydrogenase (hexanoyl-CoA), EC 1.3.99.3
   FAD + Hexanoyl-CoA (n-C6:0CoA) <-> FADH2 + Trans-Hex-2-enoyl-CoA  (cytosol)
   Genes: WP_027386146.1

11. Acetyl-CoA C-acyltransferase (hexanoyl-CoA) (r), EC 2.3.1.9
   Acetyl-CoA + Hexanoyl-CoA (n-C6:0CoA) <-> 3-Oxooctanoyl-CoA + CoA  (cytosol)
   Genes: WP_027385309.1 or WP_027387667.1

12. 3-hydroxyacyl-CoA dehydrogenase (3-oxooctanoyl-CoA), EC 1.1.1.35
   3-Oxooctanoyl-CoA + H+ + NADH <-> (S)-3-Hydroxyoctanoyl-CoA + NAD+  (cytosol)
   Genes: WP_027385311.1 or WP_034762641.1

13. 3-hydroxyacyl-CoA dehydratase (3-hydroxyoctanoyl-CoA), EC 4.2.1.74
   (S)-3-Hydroxyoctanoyl-CoA <-> H2O + Trans-Oct-2-enoyl-CoA  (cytosol)
   Genes: WP_027386989.1

14. Acyl-CoA dehydrogenase (octanoyl-CoA), EC 1.3.99.3
   FAD + Octanoyl-CoA (n-C8:0CoA) <-> FADH2 + Trans-Oct-2-enoyl-CoA  (cytosol)
   Genes: WP_027386146.1

15. Acetyl-CoA C-acyltransferase (octanoyl-CoA) (r), EC 2.3.1.9
   Acetyl-CoA + Octanoyl-CoA (n-C8:0CoA) <-> 3-Oxodecanoyl-CoA + CoA  (cytosol)
   Genes: WP_027385309.1 or WP_027387667.1

16. 3-hydroxyacyl-CoA dehydrogenase (3-oxodecanoyl-CoA), EC 1.1.1.35
   3-Oxodecanoyl-CoA + H+ + NADH <-> (S)-3-Hydroxydecanoyl-CoA + NAD+  (cytosol)
   Genes: WP_027385311.1 or WP_034762641.1

17. 3-hydroxyacyl-CoA dehydratase (3-hydroxydecanoyl-CoA), EC 4.2.1.74
   (S)-3-Hydroxydecanoyl-CoA <-> Trans-Dec-2-enoyl-CoA + H2O  (cytosol)
   Genes: WP_027386989.1

18. Acyl-CoA dehydrogenase (decanoyl-CoA), EC 1.3.99.3
   Decanoyl-CoA (n-C10:0CoA) + FAD <-> Trans-Dec-2-enoyl-CoA + FADH2  (cytosol)
   Genes: WP_027386146.1

19. Acetyl-CoA C-acyltransferase (dodecanoyl-CoA) (r), EC 2.3.1.9
   Acetyl-CoA + Dodecanoyl-CoA (n-C12:0CoA) <-> 3-Oxotetradecanoyl-CoA + CoA  (cytosol)
   Genes: WP_027385309.1 or WP_027387667.1

20. 3-hydroxyacyl-CoA dehydrogenase (3-oxotetradecanoyl-CoA), EC 1.1.1.35
   3-Oxotetradecanoyl-CoA + H+ + NADH <-> (S)-3-Hydroxytetradecanoyl-CoA + NAD+  (cytosol)
   Genes: WP_027385311.1 or WP_034762641.1

21. 3-hydroxyacyl-CoA dehydratase (3-hydroxytetradecanoyl-CoA), EC 4.2.1.74
   (S)-3-Hydroxytetradecanoyl-CoA <-> H2O + Trans-Tetradec-2-enoyl-CoA  (cytosol)
   Genes: WP_027386989.1

22. Acyl-CoA dehydrogenase (tetradecanoyl-CoA), EC 1.3.99.3
   FAD + Tetradecanoyl-CoA (n-C14:0CoA) <-> FADH2 + Trans-Tetradec-2-enoyl-CoA  (cytosol)
   Genes: WP_027386146.1

23. 3-cis-2-trans-enoyl-CoA isomerase, EC 5.3.3.8
   Tetradecenoyl-CoA (n-C14:1CoA) <-> Trans-Tetradec-2-enoyl-CoA  (cytosol)
   Genes: WP_027386989.1

24. Acetyl-CoA C-acyltransferase (tetradecanoyl-CoA) (r), EC 2.3.1.9
   Acetyl-CoA + Tetradecanoyl-CoA (n-C14:0CoA) <-> 3-Oxohexadecanoyl-CoA + CoA  (cytosol)
   Genes: WP_027385309.1 or WP_027387667.1

25. 3-hydroxyacyl-CoA dehydrogenase (3-oxohexadecanoyl-CoA), EC 1.1.1.35
   3-Oxohexadecanoyl-CoA + H+ + NADH <-> (S)-3-Hydroxyhexadecanoyl-CoA + NAD+  (cytosol)
   Genes: WP_027385311.1 or WP_034762641.1

26. 3-hydroxyacyl-CoA dehydratase (3-hydroxyhexadecanoyl-CoA), EC 4.2.1.74
   (S)-3-Hydroxyhexadecanoyl-CoA <-> H2O + Trans-Hexadec-2-enoyl-CoA  (cytosol)
   Genes: WP_027386989.1

27. Acyl-CoA dehydrogenase (hexadecanoyl-CoA), EC 1.3.99.3
   FAD + Palmitoyl-CoA (n-C16:0CoA) <-> FADH2 + Trans-Hexadec-2-enoyl-CoA  (cytosol)
   Genes: WP_027386146.1

28. 3-cis-2-trans-enoyl-CoA isomerase, EC 5.3.3.8
   Hexadecenoyl-CoA (n-C16:1CoA) <-> Trans-Hexadec-2-enoyl-CoA  (cytosol)
   Genes: WP_027386989.1

29. Acetyl-CoA acyltransferase (hexadecanoyl-CoA), (r)
   3-Oxooctadecanoyl-CoA + CoA <-> Acetyl-CoA + Palmitoyl-CoA (n-C16:0CoA)  (cytosol)
   Genes: WP_027387667.1

30. Acetyl-CoA carboxylase, EC 6.4.1.2
   Acetyl-CoA + ATP + Bicarbonate -> ADP + H+ + Malonyl-CoA + Phosphate  (cytosol)
   Genes: WP_027386827.1 and WP_027387518.1 and WP_027387519.1 and WP_027387537.1

31. Malonyl-CoA-ACP transacylase, EC 2.3.1.86
   Acyl carrier protein + Malonyl-CoA <-> CoA + Malonyl-[acyl-carrier protein]  (cytosol)
   Genes: WP_027387594.1

32. Beta-ketoacyl-ACP synthase, EC 2.3.1.86
   Acetyl-ACP + H+ + Malonyl-[acyl-carrier protein] -> Acyl carrier protein + Acetoacetyl-ACP + CO2  (cytosol)
   Genes: WP_027385939.1 or WP_027387008.1 or WP_027387023.1 or WP_027387034.1 or WP_027387447.1 or WP_027387669.1 or (WP_027385939.1 and WP_027387669.1)

33. Acetyl-CoA ACP transacylase, EC 2.3.1.86
   Acyl carrier protein + Acetyl-CoA <-> Acetyl-ACP + CoA  (cytosol)
   Genes: WP_027385939.1 or WP_027387008.1 or WP_027387023.1 or WP_027387447.1 or (WP_002976354.1 and WP_027385939.1)

34. Beta-ketoacyl-ACP synthase (2), EC 2.3.1.180
   Acetyl-CoA + H+ + Malonyl-[acyl-carrier protein] -> Acetoacetyl-ACP + CO2 + CoA  (cytosol)
   Genes: WP_027385939.1 or WP_027387023.1 or WP_027387034.1 or WP_027387447.1 or (WP_027385939.1 and WP_027387669.1)

35. 3-hydroxy-myristoyl-ACP synthesis
   Dodecanoyl-ACP (n-C12:0ACP) + 2 H+ + Malonyl-[acyl-carrier protein] + NADPH -> (R)-3-Hydroxytetradecanoyl-[acyl-carrier protein] + Acyl carrier protein + CO2 + NADP+  (cytosol)
   Genes: (WP_027387008.1 and WP_027387278.1) or (WP_027387278.1 and WP_027387447.1) or (WP_027385463.1 and WP_027385939.1 and WP_027387669.1) or (WP_027385503.1 and WP_027385939.1 and WP_027387669.1) or (WP_027385939.1 and WP_027387278.1 and WP_027387669.1)

36. Malonyl-ACP decarboxylase, EC 4.1.1.87
   H+ + Malonyl-[acyl-carrier protein] -> Acetyl-ACP + CO2  (cytosol)
   Genes: WP_027385939.1 or WP_027387008.1 or WP_027387023.1 or WP_027387447.1 or WP_027387669.1

37. Acyl-CoA dehydrogenase (dodecanoyl-CoA), EC 1.3.99.3
   Dodecanoyl-CoA (n-C12:0CoA) + FAD -> Trans-Dodec-2-enoyl-CoA + FADH2  (cytosol)
   Genes: WP_027386146.1

38. 3-hydroxyacyl-CoA dehydratase (3-hydroxydodecanoyl-CoA), EC 4.2.1.74
   (S)-3-Hydroxydodecanoyl-CoA <-> Trans-Dodec-2-enoyl-CoA + H2O  (cytosol)
   Genes: WP_027386989.1

39. Acyl-CoA dehydrogenase (octadecanoyl-CoA)
   FAD + Stearoyl-CoA (n-C18:0CoA) <-> FADH2 + Trans-Octadec-2-enoyl-CoA  (cytosol)
   Genes: WP_027386146.1

40. 3-cis-2-trans-enoyl-CoA isomerase, EC 5.3.3.8
   Octadecenoyl-CoA (n-C18:1CoA) <-> Trans-Octadec-2-enoyl-CoA  (cytosol)
   Genes: WP_027386989.1

41. 3-hydroxyacyl-CoA dehydratase (3-hydroxyoctadecanoyl-CoA), EC 4.2.1.134
   (S)-3-Hydroxyoctadecanoyl-CoA <-> H2O + Trans-Octadec-2-enoyl-CoA  (cytosol)
   Genes: WP_027386989.1

42. 3-hydroxyacyl-CoA dehydrogenase (3-oxododecanoyl-CoA), EC 1.1.1.35
   3-Oxododecanoyl-CoA + H+ + NADH <-> (S)-3-Hydroxydodecanoyl-CoA + NAD+  (cytosol)
   Genes: WP_027385311.1 or WP_034762641.1

43. 3-hydroxyacyl-CoA dehydrogenase (3-oxooctadecanoyl-CoA), peroxisomal, EC 1.1.1.35
   3-Oxooctadecanoyl-CoA + H+ + NADH <-> (S)-3-Hydroxyoctadecanoyl-CoA + NAD+  (cytosol)
   Genes: WP_034762641.1

44. CDP-Diacylglycerol pyrophostatase (Ecoli)
   H2O + 0.02 CDPdiacylglycerol (E coli) -> CMP + 2 H+ + 0.02 Phosphatidate (E.coli)  (cytosol)

45. CDP-Diacylglycerol synthetase (Ecoli)
   CTP + H+ + 0.02 Phosphatidate (E.coli) <-> Diphosphate + 0.02 CDPdiacylglycerol (E coli)  (cytosol)
   Genes: WP_027387646.1

Genes: WP_027385309.1, WP_027385494.1, WP_027387090.1, WP_027387667.1, WP_027386827.1, WP_027387518.1, WP_027387519.1, WP_027387537.1, WP_027386146.1, WP_027385939.1, WP_027387008.1, WP_027387023.1, WP_027387447.1, WP_002976354.1, WP_027386989.1, WP_027387646.1, WP_034762641.1, WP_027385311.1, WP_027387034.1, WP_027387669.1, WP_027387278.1, WP_027385463.1, WP_027385503.1, WP_027387594.1

Subsystem: Membrane Lipid Metabolism